Nucleotide Salvage Pathway in Brachybacterium massiliense mt5
Subsystem of EMBL GEMs Brachybacterium massiliense mt5, a genome-scale metabolic model of Brachybacterium massiliense mt5. It holds 82 reactions and 50 genes.
The model file names no subsystems; reactions are grouped by the subsystem or pathway that their identifiers have in BiGG, VMH, KEGG or MetaCyc, so a group may be only a fragment of its pathway.

1. Adenosine deaminase (ADA), EC 3.5.4.4
   Adenosine + H+ + H2O → Inosine + Ammonium  (cytosol)
   Genes: WP_087483935.1 or WP_087484099.1 or WP_087485887.1

2. Inosine hydrolase (INSH), EC 3.2.2.8
   H2O + Inosine → Hypoxanthine + D-Ribose  (cytosol)
   Genes: WP_087484148.1

3. Hypoxanthine phosphoribosyltransferase (Hypoxanthine) (HXPRT), EC 2.4.2.8
   Hypoxanthine + 5-Phospho-alpha-D-ribose 1-diphosphate → IMP + Diphosphate  (cytosol)
   Genes: WP_087483344.1 or WP_087484277.1

4. Purine-nucleoside phosphorylase (Inosine) (PUNP5), EC 2.4.2.15
   Inosine + Phosphate ⇌ Hypoxanthine + Alpha-D-Ribose 1-phosphate  (cytosol)
   Genes: WP_087483456.1

5. Purine-nucleoside phosphorylase (Deoxyinosine) (PUNP6), EC 2.4.2.4
   Deoxyinosine + Phosphate ⇌ 2-Deoxy-D-ribose 1-phosphate + Hypoxanthine  (cytosol)
   Genes: WP_087483456.1

6. Purine-nucleoside phosphorylase (Deoxyadenosine) (PUNP2), EC 2.4.2.1
   Deoxyadenosine + Phosphate ⇌ 2-Deoxy-D-ribose 1-phosphate + Adenine  (cytosol)
   Genes: WP_087483456.1

7. Purine-nucleoside phosphorylase (Deoxyguanosine) (PUNP4), EC 2.4.2.4
   Deoxyguanosine + Phosphate ⇌ 2-Deoxy-D-ribose 1-phosphate + Guanine  (cytosol)
   Genes: WP_087483456.1

8. Thymidine phosphorylase (TMDPP), EC 2.4.2.4
   Phosphate + Thymidine ⇌ 2-Deoxy-D-ribose 1-phosphate + Thymine  (cytosol)
   Genes: WP_087483451.1

9. Guanine phosphoribosyltransferase (GUAPRT), EC 2.4.2.8
   Guanine + 5-Phospho-alpha-D-ribose 1-diphosphate → GMP + Diphosphate  (cytosol)
   Genes: WP_087483344.1 or WP_087484277.1 or WP_087485024.1

10. Guanylate kinase (GMP:ATP) (GK1), EC 2.7.4.8
   ATP + GMP ⇌ ADP + GDP  (cytosol)
   Genes: WP_087485094.1 or WP_087486183.1

11. Purine-nucleoside phosphorylase (Guanosine) (PUNP3), EC 2.4.2.15
   Guanosine + Phosphate ⇌ Guanine + Alpha-D-Ribose 1-phosphate  (cytosol)
   Genes: WP_087483456.1

12. Purine-nucleoside phosphorylase (Adenosine) (PUNP1), EC 2.4.2.1
   Adenosine + Phosphate ⇌ Adenine + Alpha-D-Ribose 1-phosphate  (cytosol)
   Genes: WP_087483456.1

13. Adenine phosphoribosyltransferase (ADPT), EC 2.4.2.8
   Adenine + 5-Phospho-alpha-D-ribose 1-diphosphate → AMP + Diphosphate  (cytosol)
   Genes: WP_087485024.1

14. Purine-nucleoside phosphorylase (Xanthosine) (PUNP7), EC 2.4.2.1
   Phosphate + Xanthosine ⇌ Alpha-D-Ribose 1-phosphate + Xanthine  (cytosol)
   Genes: WP_087483456.1

15. Xanthine phosphoribosyltransferase (XPPT), EC 2.4.2.8
   5-Phospho-alpha-D-ribose 1-diphosphate + Xanthine → Diphosphate + Xanthosine 5'-phosphate  (cytosol)
   Genes: WP_087484277.1

16. Adenylate kinase (ADK1), EC 2.7.4.3
   AMP + ATP ⇌ 2 ADP  (cytosol)
   Genes: WP_087484135.1

17. Adentylate kinase (GTP) (ADK3), EC 2.7.4.4
   AMP + GTP ⇌ ADP + GDP  (cytosol)
   Genes: WP_087484135.1

18. Adenylate cyclase (ADNCYC), EC 4.6.1.1
   ATP → CAMP + Diphosphate  (cytosol)
   Genes: WP_087483462.1 or WP_087485725.1

19. 3',5'-cyclic-nucleotide phosphodiesterase (PDE1), EC 3.1.4.53
   CAMP + H2O → AMP + H+  (cytosol)
   Genes: WP_087484957.1

20. Adenosine kinase (ADNK1), EC 2.7.1.74
   Adenosine + ATP → ADP + AMP + H+  (cytosol)
   Genes: WP_087484135.1

21. Ap4A synthetase (AP4AS), EC 2.7.7
   2 ATP + H+ → P1,P4-Bis(5'-adenosyl) tetraphosphate + Diphosphate  (cytosol)
   Genes: WP_087483353.1

22. Ap4A hydrolase (AP4AH), EC 3.6.1.41
   P1,P4-Bis(5'-adenosyl) tetraphosphate + H2O → 2 ADP + 2 H+  (cytosol)

23. ATP amine hydrolysis (spontaneous) (ATPHs), EC 3.5.4.18
   ATP + H+ + H2O → ITP + Ammonium  (cytosol)
   Genes: none (spontaneous)

24. Adentylate kinase (ITP) (ADK4)
   AMP + ITP ⇌ ADP + IDP  (cytosol)
   Genes: WP_087484135.1

25. Nucleoside-triphosphatase (ITP) (NTP10), EC 3.6.1.5
   H2O + ITP → H+ + IDP + Phosphate  (cytosol)
   Genes: WP_087485510.1

26. Nucleoside triphosphate pyrophosphorylase (itp) (NTPP9), EC 3.6.1.8
   H2O + ITP → H+ + IMP + Diphosphate  (cytosol)
   Genes: WP_087483421.1 or WP_087483600.1

27. Cytosine deaminase (CSND), EC 3.5.4.1
   Cytosine + H+ + H2O → Ammonium + Uracil  (cytosol)
   Genes: WP_087483812.1 or WP_087486263.1

28. Uracil phosphoribosyltransferase (UPPRT), EC 2.4.2.9
   5-Phospho-alpha-D-ribose 1-diphosphate + Uracil → Diphosphate + UMP  (cytosol)
   Genes: WP_087483811.1 or WP_087486332.1

29. UMP kinase (UMPK), EC 2.7.4.4
   ATP + UMP ⇌ ADP + UDP  (cytosol)
   Genes: WP_087483352.1 or WP_087484429.1 or WP_087485141.1

30. Cytidine deaminase (CYTD), EC 3.5.4.5
   Cytidine + H+ + H2O → Ammonium + Uridine  (cytosol)
   Genes: WP_087483450.1

31. Uridine kinase  ATPUridine (URIK1), EC 2.7.1.48
   ATP + Uridine → ADP + H+ + UMP  (cytosol)
   Genes: WP_087484770.1

32. Uridine kinase (GTP:Uridine) (URIK2), EC 2.7.1.48
   GTP + Uridine → GDP + H+ + UMP  (cytosol)
   Genes: WP_087484770.1

33. ATP:cytidine 5'-phosphotransferase (CYTDK1), EC 2.7.1.48
   ATP + Cytidine → ADP + CMP + H+  (cytosol)
   Genes: WP_087484770.1

34. Cytidine kinase (GTP) (CYTDK2), EC 2.7.1.48
   Cytidine + GTP → CMP + GDP + H+  (cytosol)
   Genes: WP_087484770.1

35. Cytidylate kinase (CMP) (CYTK1), EC 2.7.4.25
   ATP + CMP ⇌ ADP + CDP  (cytosol)
   Genes: WP_087483352.1 or WP_087485141.1

36. Nucleoside-diphosphate kinase (ATP:CDP) (NDPK3), EC 2.7.4.6
   ATP + CDP ⇌ ADP + CTP  (cytosol)
   Genes: WP_087484455.1

37. Nucleoside-triphosphatase (CTP) (NTP5), EC 3.6.1.5
   CTP + H2O → CDP + H+ + Phosphate  (cytosol)
   Genes: WP_087485510.1

38. Ribonucleoside-diphosphate reductase (CDP) (RNDR3), EC 1.17.4.1
   CDP + Reduced thioredoxin → DCDP + H2O + Oxidized thioredoxin  (cytosol)
   Genes: WP_087486327.1 or (WP_087484869.1 and WP_087484876.1)

39. Cytidylate kinase (dCMP) (CYTK2), EC 2.7.4.25
   ATP + DCMP ⇌ ADP + DCDP  (cytosol)
   Genes: WP_087485141.1

40. Nucleoside-diphosphate kinase (ATP:dCDP) (NDPK7), EC 2.7.4.6
   ATP + DCDP ⇌ ADP + DCTP  (cytosol)
   Genes: WP_087484455.1

41. DCTP deaminase (DCTPD), EC 3.5.4.13
   DCTP + H+ + H2O → DUTP + Ammonium  (cytosol)
   Genes: WP_087485590.1

42. DUTP diphosphatase (DUTPDP), EC 3.6.1.23
   DUTP + H2O → DUMP + H+ + Diphosphate  (cytosol)
   Genes: WP_087483421.1 or WP_087485068.1

43. Thymidylate synthase (TMDS), EC 2.1.1.45
   DUMP + 5,10-Methylenetetrahydrofolate → 7,8-Dihydrofolate + DTMP  (cytosol)
   Genes: WP_087485950.1

44. DTMP kinase (DTMPK), EC 2.7.4.9
   ATP + DTMP ⇌ ADP + DTDP  (cytosol)
   Genes: WP_087485657.1

45. Nucleoside-diphosphate kinase (ATP:dTDP) (NDPK4), EC 2.7.4.6
   ATP + DTDP ⇌ ADP + DTTP  (cytosol)
   Genes: WP_087484455.1

46. Nucleoside triphosphate pyrophosphorylase (dttp) (NTPP7), EC 3.6.1.19
   DTTP + H2O → DTMP + H+ + Diphosphate  (cytosol)
   Genes: WP_087483421.1

47. Uridylate kinase (dUMP) (URIDK2r), EC 2.7.4.9
   ATP + DUMP ⇌ ADP + DUDP  (cytosol)
   Genes: WP_087485141.1 or WP_087485657.1

48. Nucleoside-diphosphate kinase (ATP:dUDP) (NDPK6), EC 2.7.4.6
   ATP + DUDP ⇌ ADP + DUTP  (cytosol)
   Genes: WP_087484455.1

49. Nucleoside triphosphate pyrophosphorylase (dctp) (NTPP3), EC 3.6.1.65
   DCTP + H2O → DCMP + H+ + Diphosphate  (cytosol)
   Genes: WP_087483421.1 or WP_087486260.1

50. Nucleoside triphosphate pyrophosphorylase (ctp) (NTPP4), EC 3.6.1.8
   CTP + H2O → CMP + H+ + Diphosphate  (cytosol)
   Genes: WP_087483421.1 or WP_087486260.1

51. Ribonucleoside triphosphate reductase  CTP (RNTR3), EC 1.17.4.2
   CTP + Reduced thioredoxin → DCTP + H2O + Oxidized thioredoxin  (cytosol)
   Genes: WP_087484873.1

52. Deoxyadenosine deaminase (DADA), EC 3.5.4.4
   Deoxyadenosine + H+ + H2O → Deoxyinosine + Ammonium  (cytosol)
   Genes: WP_087483935.1 or WP_087484099.1

53. Diguanylate cyclase (DGUNC)
   2 GTP → 2 Diphosphate + Cyclic diguanosine monophosphate  (cytosol)
   Genes: WP_087483499.1 or WP_087483789.1 or WP_087484506.1 or WP_087484831.1 or WP_087484832.1

54. GTP diphosphohydrolase (GTPH1), EC 3.6.1.5
   GTP + 2 H2O → GMP + 2 H+ + 2 Phosphate  (cytosol)
   Genes: WP_087485025.1

55. GTP amine hydrolysis (spontaneous) (GTPHs)
   GTP + H+ + H2O → Ammonium + XTP  (cytosol)
   Genes: none (spontaneous)

56. Nucleoside triphosphate pyrophosphorylase (xtp) (NTPP11), EC 3.6.1.66
   H2O + XTP → H+ + Diphosphate + Xanthosine 5'-phosphate  (cytosol)
   Genes: WP_087483600.1

57. Guanylate cyclase (GUACYC), EC 4.6.1.2
   GTP → 3',5'-Cyclic GMP + Diphosphate  (cytosol)
   Genes: WP_087485725.1

58. 3',5'-cyclic-nucleotide phosphodiesterase (PDE4), EC 3.1.4.35
   3',5'-Cyclic GMP + H2O → GMP + H+  (cytosol)
   Genes: WP_087484957.1

59. Linear diguanylate phosphodiesterase (LDGUNPD)
   H2O + 5-Phosphoguanylyl(3->5)guanosine → 2 GMP + H+  (cytosol)

60. Nucleoside-diphosphate kinase (ATP:GDP) (NDPK1), EC 2.7.4.6
   ATP + GDP ⇌ ADP + GTP  (cytosol)
   Genes: WP_087484455.1

61. Nucleoside-diphosphate kinase (ATP:UDP) (NDPK2), EC 2.7.4.6
   ATP + UDP ⇌ ADP + UTP  (cytosol)
   Genes: WP_087484455.1

62. Nucleoside triphosphate pyrophosphorylase (utp) (NTPP8), EC 3.6.1.8
   H2O + UTP → H+ + Diphosphate + UMP  (cytosol)
   Genes: WP_087483421.1

63. Ribonucleoside triphosphate reductase  UTP (RNTR4), EC 1.17.4.2
   Reduced thioredoxin + UTP → DUTP + H2O + Oxidized thioredoxin  (cytosol)
   Genes: WP_087484873.1

64. Nicotinate-nucleotide adenylyltransferase (NNATr), EC 2.7.7.18
   ATP + H+ + Nicotinate D-ribonucleotide ⇌ Deamino-NAD+ + Diphosphate  (cytosol)
   Genes: WP_087485395.1

65. 5'-nucleotidase (UMP) (NTD2pp), EC 3.1.3.5
   H2O + UMP → Phosphate + Uridine  (periplasm)
   Genes: WP_087485787.1

66. Nucleoside-triphosphatase (GTP) (NTP3), EC 3.6.5.6
   GTP + H2O → GDP + H+ + Phosphate  (cytosol)
   Genes: WP_087485510.1

67. Nucleoside triphosphate pyrophosphorylase (gtp) (NTPP2), EC 3.6.1.8
   GTP + H2O → GMP + H+ + Diphosphate  (cytosol)
   Genes: WP_087483421.1

68. Nucleoside triphosphate pyrophosphorylase (atp) (NTPP6), EC 3.6.1.8
   ATP + H2O → AMP + H+ + Diphosphate  (cytosol)
   Genes: WP_087483421.1

69. Nucleoside triphosphate tripolyhydrolase (NTPTP2)
   GTP + H2O → Guanosine + Inorganic triphosphate  (cytosol)
   Genes: WP_087485284.1

70. Ribonucleoside-diphosphate reductase (ADP) (RNDR1), EC 1.17.4.1
   ADP + Reduced thioredoxin → DADP + H2O + Oxidized thioredoxin  (cytosol)
   Genes: WP_087486327.1

71. Deoxyadenylate kinase (DADK), EC 2.7.4.3
   ATP + DAMP ⇌ ADP + DADP  (cytosol)
   Genes: WP_087484135.1

72. Nucleoside-diphosphate kinase (ATP:dADP) (NDPK8), EC 2.7.4.6
   ATP + DADP ⇌ ADP + DATP  (cytosol)
   Genes: WP_087484455.1

73. Nucleoside triphosphate pyrophosphorylase (datp) (NTPP5), EC 3.6.1.19
   DATP + H2O → DAMP + H+ + Diphosphate  (cytosol)
   Genes: WP_087483421.1 or WP_087486340.1

74. Ribonucleoside-diphosphate reductase (GDP) (RNDR2), EC 1.17.4.1
   GDP + Reduced thioredoxin → DGDP + H2O + Oxidized thioredoxin  (cytosol)
   Genes: WP_087486327.1 or (WP_087484869.1 and WP_087484876.1)

75. Deoxyguanylate kinase (dGMP:ATP) (DGK1), EC 2.7.4.8
   ATP + DGMP ⇌ ADP + DGDP  (cytosol)
   Genes: WP_087485094.1 or WP_087486183.1

76. Nucleoside-diphosphate kinase (ATP:dGDP) (NDPK5), EC 2.7.4.6
   ATP + DGDP ⇌ ADP + DGTP  (cytosol)
   Genes: WP_087484455.1

77. Nucleoside triphosphate pyrophosphorylase (dgtp) (NTPP1), EC 3.6.1.19
   DGTP + H2O → DGMP + H+ + Diphosphate  (cytosol)
   Genes: WP_087483421.1

78. Nucleoside triphosphate tripolyhydrolase (NTPTP1), EC 3.1.5.1
   DGTP + H2O → Deoxyguanosine + Inorganic triphosphate  (cytosol)
   Genes: WP_087485284.1

79. Ribonucleoside-diphosphate reductase (UDP) (RNDR4), EC 1.17.4.1
   Reduced thioredoxin + UDP → DUDP + H2O + Oxidized thioredoxin  (cytosol)
   Genes: WP_087486327.1

80. Ribonucleoside triphosphate reductase  ATP (RNTR1), EC 1.17.4.2
   ATP + Reduced thioredoxin → DATP + H2O + Oxidized thioredoxin  (cytosol)
   Genes: WP_087484873.1

81. Ribonucleoside triphosphate reductase  GTP (RNTR2), EC 1.17.4.2
   GTP + Reduced thioredoxin → DGTP + H2O + Oxidized thioredoxin  (cytosol)
   Genes: WP_087484873.1

82. Thymidine kinase (ATP:thymidine) (TMDK1), EC 2.7.1.21
   ATP + Thymidine → ADP + DTMP + H+  (cytosol)
   Genes: WP_087484271.1 or WP_087485326.1

Genes: WP_087483935.1, WP_087484099.1, WP_087485887.1, WP_087484135.1, WP_087483462.1, WP_087485725.1, WP_087485024.1, WP_087483353.1, WP_087483812.1, WP_087486263.1, WP_087483450.1, WP_087484770.1, WP_087483352.1, WP_087485141.1, WP_087485590.1, WP_087485094.1, WP_087486183.1, WP_087483499.1, WP_087483789.1, WP_087484506.1, WP_087484831.1, WP_087484832.1, WP_087485657.1, WP_087483421.1, WP_087485068.1, WP_087485025.1, WP_087483344.1, WP_087484277.1, WP_087484148.1, WP_087484455.1, WP_087485395.1, WP_087485787.1, WP_087485510.1, WP_087483600.1, WP_087486260.1, WP_087486340.1, WP_087485284.1, WP_087484957.1, WP_087483456.1, WP_087486327.1, WP_087484869.1, WP_087484876.1, WP_087484873.1, WP_087484271.1, WP_087485326.1, WP_087483451.1, WP_087485950.1, WP_087484429.1, WP_087483811.1, WP_087486332.1